# Redox homeostasis > thiol-based redox regulation > thioredoxin activities

Organism: Secale cereale
Source: MapMan bin assignment (PLAZA 5.0)

Redox homeostasis > thiol-based redox regulation > thioredoxin activities > F-type thioredoxin (1):
- GWHGASIY017189

Redox homeostasis > thiol-based redox regulation > thioredoxin activities > plastidial thioredoxin (CDSP32) (1):
GWHGASIY034200

Redox homeostasis > thiol-based redox regulation > thioredoxin activities > H-type thioredoxin (8):
GWHGASIY027781, GWHGASIY008152, GWHGASIY026099, GWHGASIY036111, GWHGASIY010881, GWHGASIY003921, GWHGASIY004323, GWHGASIY001460

Redox homeostasis > thiol-based redox regulation > thioredoxin activities > O-type thioredoxin (2):
- GWHGASIY041450
- GWHGASIY042608

Redox homeostasis > thiol-based redox regulation > thioredoxin activities > X-type thioredoxin (2):
- GWHGASIY009830
- GWHGASIY010408

Redox homeostasis > thiol-based redox regulation > thioredoxin activities > atypical thioredoxin (ACHT) (3):
GWHGASIY038970, GWHGASIY024312, GWHGASIY001611

Redox homeostasis > thiol-based redox regulation > thioredoxin activities > Y-type thioredoxin (2):
- GWHGASIY035190
- GWHGASIY035790

Redox homeostasis > thiol-based redox regulation > thioredoxin activities > Z-type thioredoxin (2):
- GWHGASIY018681
- GWHGASIY018682

Redox homeostasis > thiol-based redox regulation > thioredoxin activities > nucleoredoxin (3):
GWHGASIY010719, GWHGASIY010720, GWHGASIY016248

Redox homeostasis > thiol-based redox regulation > thioredoxin activities > plastidial thioredoxin (WCRKC) (3):
GWHGASIY033387 GWHGASIY042435 GWHGASIY034081

Identifier: 10.4.3
Parent bin: Redox homeostasis > thiol-based redox regulation
Child terms with annotated genes: Redox homeostasis > thiol-based redox regulation > thioredoxin activities > F-type thioredoxin (1); Redox homeostasis > thiol-based redox regulation > thioredoxin activities > plastidial thioredoxin (CDSP32) (1); Redox homeostasis > thiol-based redox regulation > thioredoxin activities > H-type thioredoxin (8); Redox homeostasis > thiol-based redox regulation > thioredoxin activities > O-type thioredoxin (2); Redox homeostasis > thiol-based redox regulation > thioredoxin activities > X-type thioredoxin (2); Redox homeostasis > thiol-based redox regulation > thioredoxin activities > atypical thioredoxin (ACHT) (3); Redox homeostasis > thiol-based redox regulation > thioredoxin activities > Y-type thioredoxin (2); Redox homeostasis > thiol-based redox regulation > thioredoxin activities > Z-type thioredoxin (2); Redox homeostasis > thiol-based redox regulation > thioredoxin activities > nucleoredoxin (3); Redox homeostasis > thiol-based redox regulation > thioredoxin activities > plastidial thioredoxin (WCRKC) (3)
